Phosphatidylglycerol biosynthesis in Stegodyphus mimosarum

Class: Phospholipid metabolism. Proteins placed by automatic annotation (unreviewed entries).

Sub-pathway: phosphatidylglycerol from CDP-diacylglycerol
Step 1 of 2: CDP-diacylglycerol--glycerol-3-phosphate 1-phosphatidyltransferase (EC 2.7.8.5). Genes: X975_09505 (A0A087TWS4)
  a CDP-1,2-diacyl-sn-glycerol + sn-glycerol 3-phosphate = a 1,2-diacyl-sn-glycero-3-phospho-(1'-sn-glycero-3'-phosphate) + CMP + H(+) [RHEA:12593]
